Wybutosine-tRNA(Phe) biosynthesis in Octodon degus

Class: tRNA modification. Proteins placed by automatic annotation (unreviewed entries).

Member: tRNA 4-demethylwyosine synthase (AdoMet-dependent) (EC 4.1.3.44). Genes: LOC101592786 (A0A6P6ED24)
  N(1)-methylguanosine(37) in tRNA(Phe) + pyruvate + S-adenosyl-L-methionine = 4-demethylwyosine(37) in tRNA(Phe) + 5'-deoxyadenosine + L-methionine + CO2 + H2O [RHEA:36347]
Member: tRNA(Phe) 7-[(3-amino-3-carboxypropyl)-4-demethylwyosine(37)-N(4)]-methyltransferase (EC 2.1.1.282). Genes: Tyw3 (A0A6P3F842)
  4-demethyl-7-[(3S)-3-amino-3-carboxypropyl]wyosine(37) in tRNA(Phe) + S-adenosyl-L-methionine = 7-[(3S)-3-amino-3-carboxypropyl]wyosine(37) in tRNA(Phe) + S-adenosyl-L-homocysteine + H(+) [RHEA:36635]
Member: tRNA(Phe) {7-[3-amino-3-(methoxycarbonyl)propyl]wyosine(37)-N}-methoxycarbonyltransferase (EC 2.3.1.231); tRNA(Phe) [7-(3-amino-3-carboxypropyl)wyosine(37)-O]-methyltransferase (EC 2.1.1.290). Genes: Lcmt2 (A0A6P3EGM6)
  7-[(3S)-(3-amino-3-methoxycarbonyl)propyl]wyosine(37) in tRNA(Phe) + S-adenosyl-L-methionine + CO2 = wybutosine(37) in tRNA(Phe) + S-adenosyl-L-homocysteine + 2 H(+) [RHEA:37119]
  7-[(3S)-3-amino-3-carboxypropyl]wyosine(37) in tRNA(Phe) + S-adenosyl-L-methionine = 7-[(3S)-(3-amino-3-methoxycarbonyl)propyl]wyosine(37) in tRNA(Phe) + S-adenosyl-L-homocysteine [RHEA:36903]
Other members. Genes: LOC101592786 (A0A6P6ED52)
